Monobactam biosynthesis - Hippea maritima
KEGG pathway hmr00261
Organism: Hippea maritima (Prokaryotes > Bacteria > Campylobacterota > Hippea)
Genes are placed on KEGG's reference pathway by orthology. The organism may not use every step.
Class: Metabolism > Biosynthesis of other secondary metabolites

Reactions
- L-Aspartate => 4-Phospho-L-aspartate. ATP + L-Aspartate <=> ADP + 4-Phospho-L-aspartate (R00480, EC 2.7.2.4). Catalysed by aspartate kinase: Hipma_0032.
- Sulfate => Adenylyl sulfate. ATP + Sulfate <=> Diphosphate + Adenylyl sulfate (R00529, EC 2.7.7.4). Catalysed by sulfate adenylyltransferase subunit 2: Hipma_1717.
- Pyruvate + L-Aspartate 4-semialdehyde => (2S,4S)-4-Hydroxy-2,3,4,5-tetrahydrodipicolinate. L-Aspartate 4-semialdehyde + Pyruvate <=> (2S,4S)-4-Hydroxy-2,3,4,5-tetrahydrodipicolinate + H2O (R10147, EC 4.3.3.7). Catalysed by 4-hydroxy-tetrahydrodipicolinate synthase: Hipma_0268.
- (2S,4S)-4-Hydroxy-2,3,4,5-tetrahydrodipicolinate => 2,3,4,5-Tetrahydrodipicolinate. 2,3,4,5-Tetrahydrodipicolinate + NAD+ + H2O <=> (2S,4S)-4-Hydroxy-2,3,4,5-tetrahydrodipicolinate + NADH + H+ (R04198, EC 1.17.1.8). Catalysed by 4-hydroxy-tetrahydrodipicolinate reductase: Hipma_0269.
- (2S,4S)-4-Hydroxy-2,3,4,5-tetrahydrodipicolinate => 2,3,4,5-Tetrahydrodipicolinate. 2,3,4,5-Tetrahydrodipicolinate + NADP+ + H2O <=> (2S,4S)-4-Hydroxy-2,3,4,5-tetrahydrodipicolinate + NADPH + H+ (R04199, EC 1.17.1.8). Catalysed by 4-hydroxy-tetrahydrodipicolinate reductase: Hipma_0269.

Other genes on the map
- Hipma_1109: aspartate-semialdehyde dehydrogenase [K00133; EC 1.2.1.11]
